Organism: Neolamprologus brichardi. Proteins placed by automatic annotation (unreviewed entries).

Member: protein-synthesizing GTPase (EC 3.6.5.3). Genes: GFM1 (A0A3Q4GBL9)
  GTP + H2O = GDP + phosphate + H(+) [RHEA:19669]

Pathway: polypeptide chain elongation (protein biosynthesis) in Neolamprologus brichardi.
